Vesicle trafficking > endocytic trafficking > ubiquitylated cargo adaptation > ubiquitin adaptor protein (TOL)
Micromonas commoda, MapMan bin assignment (PLAZA 5.0)

Identifier: 22.4.3.1
Parent bin: Vesicle trafficking > endocytic trafficking > ubiquitylated cargo adaptation

Genes assigned to this bin (1):
- MCO09G703
